RNA processing > RNA surveillance > exosome complex > associated co-factor activities > regulatory cofactor (RST1)
Tripterygium wilfordii, MapMan bin assignment (PLAZA 5.0)

Identifier: 16.4.1.2.7
Parent bin: RNA processing > RNA surveillance > exosome complex > associated co-factor activities

Genes assigned to this bin (1):
- TWI36G0979
